S-adenosylmethioninamine biosynthesis in Photorhabdus aegyptia

Class: Amine and polyamine biosynthesis. Proteins placed by automatic annotation (unreviewed entries).

Sub-pathway: S-adenosylmethioninamine from S-adenosyl-L-methionine
Step 1 of 1: adenosylmethionine decarboxylase (EC 4.1.1.50). Genes: speD (BA1DRAFT_04035, A0A022PD86)
  S-adenosyl-L-methionine + H(+) = S-adenosyl 3-(methylsulfanyl)propylamine + CO2 [RHEA:15981]
